A KEGG organism pathway
Organism: Loxodonta africana (African savanna elephant) (Eukaryotes > Animals > Mammals > Proboscidea)
Derived from the reference map by orthology, which does not show that the pathway is active here.

## Reactions
* Sulfate <=> Adenylyl sulfate. ATP + Sulfate <=> Diphosphate + Adenylyl sulfate (R00529, EC 2.7.7.4). Catalysed by 3'-phosphoadenosine 5'-phosphosulfate synthase: PAPSS2 (100659704), PAPSS1 (100666171).
* Adenylyl sulfate => 3'-Phosphoadenylyl sulfate. ATP + Adenylyl sulfate <=> ADP + 3'-Phosphoadenylyl sulfate (R00509, EC 2.7.1.25). Catalysed by 3'-phosphoadenosine 5'-phosphosulfate synthase: PAPSS2, PAPSS1.
* 3'-Phosphoadenylyl sulfate => Adenylyl sulfate. 3'-Phosphoadenylyl sulfate + H2O <=> Adenylyl sulfate + Orthophosphate (R00508, EC 3.1.3.7). Catalysed by 3'(2'), 5'-bisphosphate nucleotidase: BPNT1 (100657577); Golgi-resident PAP phosphatase: BPNT2 (100677588).
* Sulfite => Sulfate. Sulfite + Oxygen + H2O <=> Sulfate + Hydrogen peroxide (R00533, EC 1.8.3.1). Catalysed by sulfite oxidase: SUOX (100654663).
* Hydrogen sulfide => S-Sulfanylglutathione. Hydrogen sulfide + Glutathione + Quinone <=> S-Sulfanylglutathione + Hydroquinone (R11929, EC 1.8.5.8). Catalysed by eukaryotic sulfide quinone oxidoreductase: SQOR (100659861).
* S-Sulfanylglutathione => Sulfite. S-Sulfanylglutathione + Oxygen + H2O <=> Glutathione + Sulfite (R08678, EC 1.13.11.18). Catalysed by sulfur dioxygenase: ETHE1 (100654574).
* Methanethiol => Hydrogen sulfide. Methanethiol + Oxygen + H2O <=> Hydrogen sulfide + Formaldehyde + Hydrogen peroxide (R01851, EC 1.8.3.4). Catalysed by methanethiol oxidase: SELENBP1 (100674148).
* Thiosulfate => Sulfite. Thiosulfate + Cyanide ion <=> Sulfite + Thiocyanate (R01931, EC 2.8.1.1). Catalysed by thiosulfate/3-mercaptopyruvate sulfurtransferase: MPST (100669990), TST (100670934).

The pathway described above: Sulfur metabolism - Loxodonta africana (African savanna elephant)
KEGG pathway lav00920
Class: Metabolism > Energy metabolism
